A KEGG organism pathway
Organism: Helicobacter gastrocanis (Prokaryotes > Bacteria > Campylobacterota > Helicobacter)
Projected from a reference pathway through KEGG orthologs, so not all of it need apply to this organism.
Only part of this genome's gene assignments is listed here.

Reaction sequence 1:
1. Phosphatidate => CDP-diacylglycerol. CTP + Phosphatidate <=> Diphosphate + CDP-diacylglycerol (R01799, EC 2.7.7.41). Catalysed by phosphatidate cytidylyltransferase: cdsA (NHP190003_02150).
2. CDP-diacylglycerol => Phosphatidylserine. CDP-diacylglycerol + L-Serine <=> CMP + Phosphatidylserine (R01800, EC 2.7.8.8). Catalysed by CDP-diacylglycerol---serine O-phosphatidyltransferase: pssA (NHP190003_07290).
3. Phosphatidylserine => Phosphatidylethanolamine. Phosphatidylserine <=> Phosphatidylethanolamine + CO2 (R02055, EC 4.1.1.65). Catalysed by phosphatidylserine decarboxylase: psd (NHP190003_02750).

Further reactions:
  1,2-Diacyl-sn-glycerol => Phosphatidate. ATP + 1,2-Diacyl-sn-glycerol <=> ADP + Phosphatidate (R02240, EC 2.7.1.107). Catalysed by diacylglycerol kinase (ATP): dgkA (NHP190003_14060).
  sn-Glycerol 3-phosphate <=> Glycerone phosphate. sn-Glycerol 3-phosphate + NAD+ <=> Glycerone phosphate + NADH + H+ (R00842, EC 1.1.1.94). Catalysed by glycerol-3-phosphate dehydrogenase (NAD(P)+): gpsA (NHP190003_10930).
  sn-Glycerol 3-phosphate <=> Glycerone phosphate. sn-Glycerol 3-phosphate + NADP+ <=> Glycerone phosphate + NADPH + H+ (R00844, EC 1.1.1.94). Catalysed by glycerol-3-phosphate dehydrogenase (NAD(P)+): gpsA.
  sn-Glycerol 3-phosphate => 1-Acyl-sn-glycerol 3-phosphate. Acyl phosphate + sn-Glycerol 3-phosphate <=> 1-Acyl-sn-glycerol 3-phosphate + Orthophosphate (R12241, EC 2.3.1.275). Catalysed by acyl phosphate:glycerol-3-phosphate acyltransferase: plsY (NHP190003_06990).
  CDP-diacylglycerol => Phosphatidylglycerophosphate. CDP-diacylglycerol + sn-Glycerol 3-phosphate <=> CMP + Phosphatidylglycerophosphate (R01801, EC 2.7.8.5). Catalysed by CDP-diacylglycerol---glycerol-3-phosphate 3-phosphatidyltransferase: pgsA (NHP190003_00650).
  Phosphatidylglycerophosphate => Phosphatidylglycerol. Phosphatidylglycerophosphate + H2O <=> Phosphatidylglycerol + Orthophosphate (R02029, EC 3.1.3.27). Catalysed by phosphatidylglycerophosphatase A: pgpA (NHP190003_04450).

This pathway is Glycerophospholipid metabolism - Helicobacter gastrocanis.
KEGG pathway hgs00564
Class: Metabolism > Lipid metabolism

Modules complete in this genome:
  Phosphatidylethanolamine (PE) biosynthesis, PA => PS => PE (M00093)
